L-leucine biosynthesis in Actinomadura montaniterrae

Class: Amino-acid biosynthesis. Proteins placed by automatic annotation (unreviewed entries).

Sub-pathway: L-leucine from 3-methyl-2-oxobutanoate
Step 1 of 4: 2-isopropylmalate synthase (EC 2.3.3.13). Genes: leuA (F9B16_30345, A0A6L3VLG5), leuA (F9B16_06695, A0A6L3VZG9)
  3-methyl-2-oxobutanoate + acetyl-CoA + H2O = (2S)-2-isopropylmalate + CoA + H(+) [RHEA:21524]
Step 2 of 4: 3-isopropylmalate dehydratase (EC 4.2.1.33). Genes: leuC (F9B16_38395, A0A6L3VGX3), leuD (F9B16_38390, A0A6L3VQK9), leuD (F9B16_24885, A0A6L3VX60), leuC (F9B16_24890, A0A6L3VY16)
  (2R,3S)-3-isopropylmalate = (2S)-2-isopropylmalate [RHEA:32287]
Step 4 of 4: branched-chain-amino-acid transaminase (EC 2.6.1.42). Genes: ilvE (F9B16_00805, A0A6L3WBL0)
  L-isoleucine + 2-oxoglutarate = (S)-3-methyl-2-oxopentanoate + L-glutamate [RHEA:24801]
  L-valine + 2-oxoglutarate = 3-methyl-2-oxobutanoate + L-glutamate [RHEA:24813]
  L-leucine + 2-oxoglutarate = 4-methyl-2-oxopentanoate + L-glutamate [RHEA:18321]
Step 4 of 4: branched-chain-amino-acid transaminase (EC 2.6.1.42). Genes: F9B16_37840 (A0A6L3VLV7)
  L-valine + 2-oxoglutarate = 3-methyl-2-oxobutanoate + L-glutamate [RHEA:24813]
  L-isoleucine + 2-oxoglutarate = (S)-3-methyl-2-oxopentanoate + L-glutamate [RHEA:24801]
  L-leucine + 2-oxoglutarate = 4-methyl-2-oxopentanoate + L-glutamate [RHEA:18321]
